Hexose metabolism in Algoriphagus formosus

Class: Carbohydrate metabolism. Proteins placed by automatic annotation (unreviewed entries).

Member: aldose 1-epimerase (EC 5.1.3.3). Genes: E1898_16270 (A0A4R5URI2)
  alpha-D-glucose = beta-D-glucose [RHEA:10264]
